One subsystem of EMBL GEMs Streptobacillus moniliformis DSM 12112, a genome-scale metabolic model of Streptobacillus moniliformis DSM 12112: 73 reactions and 61 genes.
The model file names no subsystems; reactions are grouped by the subsystem or pathway that their identifiers have in BiGG, VMH, KEGG or MetaCyc, so a group may be only a fragment of its pathway.

- L Arabinitol [extracellular space] <-> L Arabinitol [cytosol]. L arabinitol transport via passive diffusion, no gene assigned.
- 4-Aminobenzoate [extracellular space] <-> 4-Aminobenzoate [cytosol]. 4 aminobenzoate extracellular to cytosol, no gene assigned.
- ATP [cytosol] + H2O [cytosol] + L-Alanine [extracellular space] -> ADP [cytosol] + L-Alanine [cytosol] + H+ [cytosol] + Phosphate [cytosol]. L-alanine transport via ABC system, encoded by SMON_RS02345 and SMON_RS02350 and SMON_RS02355 and SMON_RS02360 and SMON_RS02365.
- ATP [cytosol] + H2O [cytosol] + L-Arabinose [extracellular space] -> ADP [cytosol] + L-Arabinose [cytosol] + H+ [cytosol] + Phosphate [cytosol]. L-arabinose transport via ABC system (EC 3.6.3.17), encoded by SMON_RS00720 and SMON_RS05295 and SMON_RS05300.
- L-Asparagine [extracellular space] + H+ [extracellular space] <-> L-Asparagine [cytosol] + H+ [cytosol]. L asparagine reversible transport via proton symport, no gene assigned.
- ATP [cytosol] + Calcium [cytosol] + H2O [cytosol] -> ADP [cytosol] + H+ [cytosol] + Phosphate [cytosol] + Calcium [extracellular space]. Calcium efflux  via ABC system (EC 3.6.3, 3.6.3.8), encoded by SMON_RS02030.
- ATP [cytosol] + Cadmium [cytosol] + H2O [cytosol] -> ADP [cytosol] + H+ [cytosol] + Phosphate [cytosol] + Cadmium [extracellular space]. Cadmium transport out via ABC system (EC 3.6.3.46), encoded by SMON_RS06340.
- Cadmium [cytosol] + H+ [extracellular space] + Potassium [extracellular space] -> H+ [cytosol] + Potassium [cytosol] + Cadmium [extracellular space]. Cadminum transport out via antiport, encoded by SMON_RS07285.
- Phosphoenolpyruvate [cytosol] + Cellobiose [extracellular space] -> Pyruvate [periplasm] + 6pgg c [cytosol]. Cellobiose transport via PEP:Pyr PTS, encoded by SMON_RS00980 or (SMON_RS00975 and WP_041794205.1).
- ATP [cytosol] + H2O [cytosol] + Choline [extracellular space] -> ADP [cytosol] + Choline [cytosol] + H+ [cytosol] + Phosphate [cytosol]. Choline transport via ABC system, encoded by SMON_RS02955 and SMON_RS02960.
- Co2+ [cytosol] <-> Co2+ [extracellular space]. Cobalt (Co+2) transport via diffusion (extracellular to cytoplasm), no gene assigned.
- ATP [cytosol] + H2O [cytosol] + L-Carnitine [extracellular space] -> ADP [cytosol] + L-Carnitine [cytosol] + H+ [cytosol] + Phosphate [cytosol]. L-carnitine transport via ABC system, encoded by SMON_RS02955 and SMON_RS02960.
- ATP [cytosol] + Cu2+ [cytosol] + H2O [cytosol] -> ADP [cytosol] + H+ [cytosol] + Phosphate [cytosol] + Cu2+ [extracellular space]. Copper export via ATPase (EC 3.6.3.4), encoded by SMON_RS04090.
- D-Alanine [extracellular space] + H+ [extracellular space] <-> D-Alanine [cytosol] + H+ [cytosol]. D-alanine transport via proton symport, encoded by SMON_RS00965.
- Dodecanoate (n-C12:0) [periplasm] + H+ [periplasm] -> Dodecanoate (n-C12:0) [cytosol] + H+ [cytosol]. Dodecanoate transport via proton symport, no gene assigned.
- ATP [cytosol] + H2O [cytosol] + Cys-Gly [extracellular space] -> ADP [cytosol] + Cys-Gly [cytosol] + H+ [cytosol] + Phosphate [cytosol]. Dipeptide transport via ABC system  cgly, encoded by SMON_RS00305 and SMON_RS00310 and SMON_RS00325 and SMON_RS00315.
- H+ [extracellular space] + D-Serine [extracellular space] <-> H+ [cytosol] + D-Serine [cytosol]. D-serine transport via proton symport, encoded by SMON_RS00965.
- ATP [cytosol] + H2O [cytosol] + Fe2+ [extracellular space] -> ADP [cytosol] + Fe2+ [cytosol] + H+ [cytosol] + Phosphate [cytosol]. Iron (II) transport via ABC system, encoded by era or obgE.
- H+ [extracellular space] + Folate [extracellular space] <-> H+ [cytosol] + Folate [cytosol]. Folate transport via proton simport, no gene assigned.
- Formate [extracellular space] + H+ [extracellular space] -> Formate [cytosol] + H+ [cytosol]. Formate transport in via proton symport, encoded by WP_041793959.1.
- Phosphoenolpyruvate [cytosol] + D-Fructose [extracellular space] -> D-Fructose 1-phosphate [cytosol] + Pyruvate [cytosol]. D-fructose transport via PEP:Pyr PTS, encoded by SMON_RS00550 or (SMON_RS06890 and SMON_RS06895) or (SMON_RS00550 and SMON_RS01345 and ptsP) or (SMON_RS01345 and ptsP and SMON_RS06890).
- Fumarate [extracellular space] + H+ [extracellular space] <-> Fumarate [cytosol] + H+ [cytosol]. Fumarate reversible transport via symport, encoded by SMON_RS00770.
- ATP [cytosol] + H2O [cytosol] + D-Galactose [extracellular space] -> ADP [cytosol] + D-Galactose [cytosol] + H+ [cytosol] + Phosphate [cytosol]. D-galactose transport via ABC system (EC 3.6.3.17), encoded by mglB and mglA and WP_041794236.1.
- D-Gluconate [extracellular space] + H+ [extracellular space] <-> D-Gluconate [cytosol] + H+ [cytosol]. D-gluconate transport via proton symport, reversible, no gene assigned.
- Phosphoenolpyruvate [cytosol] + D-Glucose [extracellular space] -> D-Glucose 6-phosphate [cytosol] + Pyruvate [cytosol]. D-glucose transport via PEP:Pyr PTS, encoded by (SMON_RS02065 and SMON_RS00170) or (SMON_RS01370 and SMON_RS02065 and SMON_RS00170) or (SMON_RS01345 and SMON_RS02065 and ptsP and SMON_RS00170).
- ATP [cytosol] + H2O [cytosol] + L-Glutamate [extracellular space] -> ADP [cytosol] + L-Glutamate [cytosol] + H+ [cytosol] + Phosphate [cytosol]. L-glutamate transport via ABC system (EC 3.6.3.21), encoded by SMON_RS03075 and SMON_RS03080.
- L-Glutamate [extracellular space] + H+ [extracellular space] <-> L-Glutamate [cytosol] + H+ [cytosol]. L glutamate transport via proton symport  reversible, encoded by SMON_RS00770 or gltS.
- L-Glutamate [extracellular space] + Sodium [extracellular space] -> L-Glutamate [cytosol] + Sodium [cytosol]. Na+/glutamate symport, encoded by SMON_RS00770 or WP_012858365.1 or gltS.
- H+ [extracellular space] + Glyoxylate [extracellular space] -> Glyoxylate [cytosol] + H+ [cytosol]. Glyoxylate transport in via proton symport, no gene assigned.
- ATP [cytosol] + H2O [cytosol] + Glycine betaine [extracellular space] -> ADP [cytosol] + Glycine betaine [cytosol] + H+ [cytosol] + Phosphate [cytosol]. Glycine betaine transport via ABC system, encoded by SMON_RS02955 and SMON_RS02960.
- Glycine betaine [extracellular space] + H+ [extracellular space] <-> Glycine betaine [cytosol] + H+ [cytosol]. Glycine betaine transport via proton symport, reversible, no gene assigned.
- H+ [periplasm] + Hexadecanoate (n-C16:0) [periplasm] -> H+ [cytosol] + Hexadecanoate (n-C16:0) [cytosol]. Hexadecanoate transport via proton symport, no gene assigned.
- ATP [cytosol] + H2O [cytosol] + L-Histidine [extracellular space] -> ADP [cytosol] + H+ [cytosol] + L-Histidine [cytosol] + Phosphate [cytosol]. L-histidine transport via ABC system (EC 3.6.3.21), no gene assigned.
- Indole 3 acetaldehyde [cytosol] <-> Indole 3 acetaldehyde [extracellular space]. Indoleacetaldehyde transport  extracellular, no gene assigned.
- ATP [cytosol] + H2O [cytosol] + L-Isoleucine [extracellular space] -> ADP [cytosol] + H+ [cytosol] + L-Isoleucine [cytosol] + Phosphate [cytosol]. L-isoleucine transport via ABC system, encoded by SMON_RS02345 and SMON_RS02350 and SMON_RS02355 and SMON_RS02360 and SMON_RS02365.
- H+ [extracellular space] + L-Isoleucine [extracellular space] <-> H+ [cytosol] + L-Isoleucine [cytosol]. L isoleucine reversible transport via proton symport, encoded by brnQ.
- Phosphoenolpyruvate [cytosol] + Lactose [extracellular space] -> Pyruvate [cytosol] + Lactose-6-phosphate [cytosol]. Lactose transport via PEP:Pyr PTS, no gene assigned.
- ATP [cytosol] + H2O [cytosol] + L-Leucine [extracellular space] -> ADP [cytosol] + H+ [cytosol] + L-Leucine [cytosol] + Phosphate [cytosol]. L-leucine transport via ABC system, encoded by SMON_RS02345 and SMON_RS02350 and SMON_RS02355 and SMON_RS02360 and SMON_RS02365.
- H+ [extracellular space] + L-Leucine [extracellular space] <-> H+ [cytosol] + L-Leucine [cytosol]. L leucine reversible transport via proton symport, encoded by brnQ.
- H+ [extracellular space] + L-Malate [extracellular space] <-> H+ [cytosol] + L-Malate [cytosol]. L malate reversible transport via proton symport, encoded by SMON_RS00770.
- L-Malate [extracellular space] + Sodium [extracellular space] -> L-Malate [periplasm] + Sodium [periplasm]. Na+/malate symporter, no gene assigned.
- ATP [cytosol] + H2O [cytosol] + Maltose [extracellular space] -> ADP [cytosol] + H+ [cytosol] + Maltose [cytosol] + Phosphate [cytosol]. Maltose transport via ABC system (EC 3.6.3.19), encoded by SMON_RS02165 and SMON_RS02175 and SMON_RS02180.
- ATP [cytosol] + H2O [cytosol] + Maltotriose [extracellular space] -> ADP [cytosol] + H+ [cytosol] + Maltotriose [cytosol] + Phosphate [cytosol]. Maltotriose transport via ABC system (EC 3.6.3), no gene assigned.
- H+ [extracellular space] + D-Mannose 1-phosphate [extracellular space] <-> H+ [cytosol] + D-Mannose 1-phosphate [cytosol]. MAN1P transport inout via proton symport, no gene assigned.
- Phosphoenolpyruvate [cytosol] + D-Mannose [extracellular space] -> D-Mannose 6-phosphate [cytosol] + Pyruvate [cytosol]. D-mannose transport via PEP:Pyr PTS, encoded by SMON_RS06900 or (SMON_RS01345 and ptsP and SMON_RS06895).
- ATP [cytosol] + H2O [cytosol] + L-Methionine [extracellular space] -> ADP [cytosol] + H+ [cytosol] + L-Methionine [cytosol] + Phosphate [cytosol]. L-methionine transport via ABC system, encoded by SMON_RS03215 and SMON_RS03220 and SMON_RS03225.
- ATP [cytosol] + H2O [cytosol] + L methionine R oxide [extracellular space] -> ADP [cytosol] + H+ [cytosol] + Phosphate [cytosol] + L methionine R oxide [cytosol]. L methionine R oxide transport via ABC system, encoded by SMON_RS03215 and SMON_RS03220 and SMON_RS03225.
- Magnesium [extracellular space] -> Magnesium [cytosol]. Magnesium transport in/out via permease (no H+), encoded by mgtE.
- ATP [cytosol] + H2O [cytosol] + Mn2+ [extracellular space] -> ADP [cytosol] + H+ [cytosol] + Mn2+ [cytosol] + Phosphate [cytosol]. Manganese transport via ABC system (EC 3.6.3.35), encoded by WP_012858266.1 and SMON_RS01100 and SMON_RS01110 and SMON_RS01105.
- ATP [cytosol] + H2O [cytosol] + Nickel [extracellular space] -> ADP [cytosol] + H+ [cytosol] + Nickel [cytosol] + Phosphate [cytosol]. Nickel transport via ABC system (EC 3.6.3.24), no gene assigned.
- H+ [extracellular space] + Nitrite [extracellular space] <-> H+ [cytosol] + Nitrite [cytosol]. Nitrite transport in via proton symport, reversible, no gene assigned.
- H+ [periplasm] + Octadecanoate (n-C18:0) [periplasm] -> H+ [cytosol] + Octadecanoate (n-C18:0) [cytosol]. Octadecanoate transport via proton symport, no gene assigned.
- H+ [periplasm] + Octadecenoate (n-C18:1) [periplasm] -> H+ [cytosol] + Octadecenoate (n-C18:1) [cytosol]. Octadecenoate transport via proton symport, no gene assigned.
- Phthiocerol dimycocerosate A (Mtb) [cytosol] -> Phthiocerol dimycocerosate A (Mtb) [extracellular space]. Pdima translocase, no gene assigned.
- H+ [extracellular space] + L-Phenylalanine [extracellular space] <-> H+ [cytosol] + L-Phenylalanine [cytosol]. L phenylalanine reversible transport via proton symport, no gene assigned.
- 3 Sodium [extracellular space] + Phosphate [extracellular space] -> 3 Sodium [cytosol] + Phosphate [cytosol]. Phosphate transport in/out via three Na+ symporter, encoded by SMON_RS07610.
- ATP [cytosol] + H2O [cytosol] + L-Proline [extracellular space] -> ADP [cytosol] + H+ [cytosol] + Phosphate [cytosol] + L-Proline [cytosol]. L-proline transport via ABC system, encoded by SMON_RS02955 and SMON_RS02960.
- H+ [extracellular space] + O-Phospho-L-serine [extracellular space] <-> H+ [cytosol] + O-Phospho-L-serine [cytosol]. O Phospho L serine transport in via proton symport, no gene assigned.
- ATP [cytosol] + H2O [cytosol] + Putrescine [extracellular space] -> ADP [cytosol] + H+ [cytosol] + Phosphate [cytosol] + Putrescine [cytosol]. Putrescine transport via ABC system (EC 3.6.3.31), encoded by SMON_RS00395 and SMON_RS01955 and SMON_RS01960 and SMON_RS01965.
- H+ [extracellular space] + Riboflavin [extracellular space] -> H+ [cytosol] + Riboflavin [cytosol]. Riboflavin transport in via proton symport, no gene assigned.
- H+ [extracellular space] + Shikimate [extracellular space] <-> H+ [cytosol] + Shikimate [cytosol]. SKMt2, no gene assigned.
- ATP [cytosol] + H2O [cytosol] + Spermidine [extracellular space] -> ADP [cytosol] + H+ [cytosol] + Phosphate [cytosol] + Spermidine [cytosol]. Spermidine transport via ABC system (EC 3.6.3.31), encoded by SMON_RS00395 and SMON_RS01955 and SMON_RS01960 and SMON_RS01965.
- Sulfur [extracellular space] <-> Sulfur [cytosol]. Sulfur diffusion, spontaneous (no gene).
- H+ [cytosol] + Succinate [cytosol] -> H+ [extracellular space] + Succinate [extracellular space]. Succinate efflux via proton symport, encoded by dcuC.
- H+ [extracellular space] + Thymine [extracellular space] <-> H+ [cytosol] + Thymine [cytosol]. Thymine transport inout via proton symport, no gene assigned.
- H+ [extracellular space] + L-Tryptophan [extracellular space] <-> H+ [cytosol] + L-Tryptophan [cytosol]. L tryptophan reversible transport via proton symport, no gene assigned.
- H+ [extracellular space] + Tetradecanoate (n-C14:0) [extracellular space] -> H+ [cytosol] + Tetradecanoate (n-C14:0) [cytosol]. Tetradecanoate transport via proton symport, no gene assigned.
- H+ [periplasm] + Tetradecanoate (n-C14:0) [periplasm] -> H+ [cytosol] + Tetradecanoate (n-C14:0) [cytosol]. Tetradecanoate transport via proton symport, no gene assigned.
- H+ [extracellular space] + L-Tyrosine [extracellular space] <-> H+ [cytosol] + L-Tyrosine [cytosol]. L tyrosine reversible transport via proton symport, no gene assigned.
- H+ [extracellular space] + Uracil [extracellular space] -> H+ [cytosol] + Uracil [cytosol]. Uracil transport in via proton symport, encoded by uraA.
- ATP [cytosol] + H2O [cytosol] + L-Valine [extracellular space] -> ADP [cytosol] + H+ [cytosol] + Phosphate [cytosol] + L-Valine [cytosol]. L-valine transport via ABC system, encoded by SMON_RS02345 and SMON_RS02350 and SMON_RS02355 and SMON_RS02360 and SMON_RS02365.
- H+ [extracellular space] + L-Valine [extracellular space] <-> H+ [cytosol] + L-Valine [cytosol]. L valine reversible transport via proton symport, encoded by brnQ.
- Zinc [cytosol] + H+ [extracellular space] + Potassium [extracellular space] -> H+ [cytosol] + Potassium [cytosol] + Zinc [extracellular space]. Zinc transport out via antiport, encoded by SMON_RS07285.

Genes: SMON_RS02345, SMON_RS02350, SMON_RS02355, SMON_RS02360, SMON_RS02365, SMON_RS00720, SMON_RS05295, SMON_RS05300, SMON_RS02030, SMON_RS06340, SMON_RS07285, SMON_RS00980, SMON_RS00975, WP_041794205.1, SMON_RS02955, SMON_RS02960, SMON_RS04090, SMON_RS00965, SMON_RS00305, SMON_RS00310, SMON_RS00325, SMON_RS00315, era, obgE, WP_041793959.1, SMON_RS00550, SMON_RS06890, SMON_RS06895, SMON_RS01345, ptsP, SMON_RS00770, mglB, mglA, WP_041794236.1, SMON_RS02065, SMON_RS00170, SMON_RS01370, SMON_RS03075, SMON_RS03080, gltS, WP_012858365.1, brnQ, SMON_RS02165, SMON_RS02175, SMON_RS02180, SMON_RS06900, SMON_RS03215, SMON_RS03220, SMON_RS03225, mgtE, WP_012858266.1, SMON_RS01100, SMON_RS01110, SMON_RS01105, SMON_RS07610, SMON_RS00395, SMON_RS01955, SMON_RS01960, SMON_RS01965, dcuC, uraA

Subsystem: Transport